volatile esters biosynthesis (during fruit ripening)

Organism: Cucumis melo
Source: MuskmelonCyc enzyme list, placed on PMN pathways by enzyme name (computationally predicted pathway/genome database)

Reaction steps:
1. butan-1-ol + acetyl-CoA => butyl acetate + coenzyme A (EC 2.3.1.84; RXN-12362)
   enzyme: butanol acetyltransferase, encoded by MELO3C018368.2, MELO3C010965.2
2. benzyl alcohol + benzoyl-CoA => benzyl benzoate + coenzyme A (EC 2.3.1.196; RXN-6724)
   enzyme: benzoyl-CoA:benzyl alcohol benzoyltransferase, encoded by MELO3C024762.2, MELO3C024764.2, MELO3C024769.2
3. benzoyl-CoA + butan-1-ol => butyl benzoate + coenzyme A (EC 2.3.1.84; RXN-18667)
   no enzyme is linked to this step in the database
4. propanoyl-CoA + butan-1-ol => butyl propanoate + coenzyme A (EC 2.3.1.84; RXN-18668)
   enzyme: propanoyl-CoA:butanol O-propanoyltransferase, encoded by MELO3C018368.2, MELO3C010965.2
5. acetyl-CoA + propan-1-ol => propyl acetate + coenzyme A (EC 2.3.1.84; RXN-18669)
   enzyme: acetyl-CoA:propanol O-acetyltransferase, encoded by MELO3C018368.2, MELO3C010965.2
6. propanoyl-CoA + ethanol => ethyl propanoate + coenzyme A (EC 2.3.1.84; RXN-18670)
   enzyme: propanoyl-CoA:ethanol O-propanoyltransferase, encoded by MELO3C018368.2, MELO3C010965.2
7. benzoyl-CoA + propan-1-ol => propyl benzoate + coenzyme A (EC 2.3.1.84; RXN-18671)
   no enzyme is linked to this step in the database

Genes (5): MELO3C018368.2, MELO3C010965.2, MELO3C024762.2, MELO3C024764.2, MELO3C024769.2

Identifier: PWY-6801
Synonyms: ethylene-stimulated fruit ester biosynthesis
Pathway class: Metabolic Clusters; Phenylpropanoid Derivative Biosynthesis
Expected taxonomic range: Viridiplantae
Expected taxonomic range: Viridiplantae
References: PMID 21450321, 9177311, 20189207

Summary (from the reference record of this pathway):
The plant hormone ethylene plays an important role in the fruit ripening stages of climacteric fruits. It triggers the formation of complex sets of flavor and aroma volatiles at specific stages of fruit ripening [PMID 9177311]. In kiwi fruits, volatile esters are formed by the action of acyltransferases belonging to BAHD (benzyl alcohol-acetyl-, anthocyanin-O-hydroxy-cinnamoyl-, anthranilate-N-hydroxycinnamoyl/benzoyl-, deacetyl-vindoline) superfamily. The BAHD proteins use Coenzyme A (CoA)-thioesters as acyl donors, and one sub group of alcohol acyltransferases produce volatile esters that are associated with fruity aroma. The alcohol acylation of ripening specific acyltransferases was molecularly analyzed [PMID 21450321]. The fruit ester profiles of the kiwifruit cultivars reach peak levels at the soft end of their eating firmness stage [PMID 9177311]. Methylsulfanyl alkanoate and benzoate esters are part of the volatile profiles of kiwifruit [PMID 20189207]. ethanol is the major alcohol detected in kiwi cultivars and nearly 50% of volatile esters are ethyl esters. About this pathway The changes of volatile profiles in response to ethylene is well researched, and the above pathway documents the volatile ester formation during specific fruit ripening stages. The substrate preferences of the alcohol acyltransferase (AAT) was analyzed and found to be variable in the AAT transcripts of kiwifruit. AT16 possessed benzoyl-CoA:alcohol O-acyltransferase activity and AT9 has an acetyl-CoA:alcohol O-acyltransferase activity. Although ethanol is the main alcohol in ripe kiwifruit, AT16 and AT9 were more reactive with n-butanol as compared to ethanol [PMID 21450321].
